MTOR signalling

Organism: Caenorhabditis elegans
Source: Reactome R-CEL-165159

Inferred computationally, by protein orthology, from the curated human pathway; names of forms and residue numbers follow that pathway's proteins.

PMID: 31010692, 21157483, 35316619, 22500797

Parent pathway: Signaling Pathways
Sub-pathways:
- mTORC1-mediated signalling
- Energy dependent regulation of mTOR by LKB1-AMPK

Steps, following the curated links (steps without a link are placed after those that make their inputs):

1. GTP loading by Rheb
Inputs: RHEB:GDP [lysosomal membrane] + GTP [cytosol]
Outputs: GDP [cytosol] + RHEB:GTP [lysosomal membrane]
Where:
  RHEB:GDP = complex of GDP, RHEB (rheb-1)
  RHEB:GTP = complex of RHEB (rheb-1), GTP
PMID: 21157483, 15755954
Follows, from another pathway: RHEB in mTORC1:RHEB:GTP hydrolyses GTP (in TP53 Regulates Metabolic Genes)
Next: step 3
Leads on, in another pathway, to: RHEB in mTORC1:RHEB:GTP hydrolyses GTP (in TP53 Regulates Metabolic Genes)

2. Ragulator:Rag dimers:SLC38A9 bind mTORC1
Inputs: mTORC1 [cytosol] + Ragulator:RagA,B:GTP:RagC,D:GDP:SLC38A9 [lysosomal membrane]
Outputs: mTORC1:Ragulator:RagA,B:GTP:RagC,D:GDP:SLC38A9 [lysosomal membrane]
Where:
  mTORC1 = complex of mlst-8, let-363, daf-15
  Ragulator:RagA,B:GTP:RagC,D:GDP:SLC38A9 = complex of SLC38A9 (F13H10.3), Ragulator:RagA,B:GTP:RagC,D:GDP
  Ragulator:RagA,B:GTP:RagC,D:GDP = complex of RagA,B:GTP:RagC,D:GDP, Ragulator
  RagA,B:GTP:RagC,D:GDP = complex of RRAGC,RRAGD:GDP, RRAGA, RRAGB:GTP
  RRAGC,RRAGD:GDP = any of RRAGC:GDP, RRAGD:GDP
  RRAGC:GDP = complex of GDP, ragc-1
  RRAGD:GDP = complex of GDP, ragc-1
  RRAGA, RRAGB:GTP = any of RRAGA:GTP, RRAGB:GTP
  RRAGA:GTP = complex of GTP, raga-1
  RRAGB:GTP = complex of GTP, raga-1
  Ragulator = complex of lmtr-3, lmtr-5, lmtr-2, Ghost homologue of LAMTOR4, Ghost homologue of LAMTOR1
  mTORC1:Ragulator:RagA,B:GTP:RagC,D:GDP:SLC38A9 = complex of mTORC1, Ragulator:RagA,B:GTP:RagC,D:GDP:SLC38A9
PMID: 20381137
Next: step 3

3. Formation of active mTORC1 complex
Inputs: mTORC1:Ragulator:RagA,B:GTP:RagC,D:GDP:SLC38A9 + RHEB:GTP
Outputs: Active mTORC1 complex
Compartment: lysosomal membrane
Where:
  Active mTORC1 complex = complex of mTORC1:Ragulator:RagA,B:GTP:RagC,D:GDP:SLC38A9, RHEB:GTP
PMID: 16226444, 16262791, 19143637, 19143636, 24385483, 19812304, 19239892, 19272448, 15854902, 21138990, 17386266, 12150926, 15755954
Leads on, in another pathway, to: mTORC1 phosphorylation of RPS6KB1 (S6K) (in mTORC1-mediated signalling); Rheb in the MTORC1 complex hydrolyses GTP (in Macroautophagy)

4. SLC38A9 transports L-Arg from lysosomal lumen to cytosol
Inputs: L-Arg [lysosomal lumen]
Outputs: L-Arg [cytosol]
Catalyst: Ragulator:RagA,B:GTP:RagC,D:GDP:SLC38A9 [lysosomal membrane], amino acid transmembrane transporter activity (active unit: SLC38A9 (F13H10.3))
Where:
  L-Arg = L-argininium(1+)
PMID: 25567906, 25963655, 25561175

5. Rag dimer formation
Inputs: RRAGC,RRAGD:GDP + RRAGA, RRAGB:GTP
Outputs: RagA,B:GTP:RagC,D:GDP
Compartment: cytosol
PMID: 7499430, 9394008, 23361334, 19203585, 11073942, 18497260, 24385483

Genes (sub-pathways included) (24): F13H10.3, aak-1, aak-2, aakb-1, aakg-1, aakg-2, aakg-3, aakg-4, daf-15, efk-1, fkb-2, fkb-8, ifg-1, let-363, lmtr-2, lmtr-3, lmtr-5, mlst-8, ppm-1.A, raga-1, ragc-1, rheb-1, rps-6, rsks-1